# Glycine, serine and threonine metabolism - Shewanella piezotolerans
KEGG pathway swp00260
Organism: Shewanella piezotolerans (Prokaryotes > Bacteria > other Gammaproteobacteria > Shewanella)
Genes are placed on KEGG's reference pathway by orthology. The organism may not use every step.
Class: Metabolism > Amino acid metabolism

Threonine biosynthesis, aspartate => homoserine => threonine (module M00018, complete in this genome):
1) L-Aspartate => 4-Phospho-L-aspartate. ATP + L-Aspartate <=> ADP + 4-Phospho-L-aspartate (R00480, EC 2.7.2.4). Catalysed by aspartate kinase: swp_4345; bifunctional aspartokinase / homoserine dehydrogenase 1: swp_3750; bifunctional aspartokinase / homoserine dehydrogenase 2: swp_4556.
2) 4-Phospho-L-aspartate => L-Aspartate 4-semialdehyde. L-Aspartate 4-semialdehyde + Orthophosphate + NADP+ <=> 4-Phospho-L-aspartate + NADPH + H+ (R02291, EC 1.2.1.11). Catalysed by aspartate-semialdehyde dehydrogenase: swp_3118.
3) L-Aspartate 4-semialdehyde <=> L-Homoserine. L-Homoserine + NAD+ <=> L-Aspartate 4-semialdehyde + NADH + H+ (R01773, EC 1.1.1.3). Catalysed by bifunctional aspartokinase / homoserine dehydrogenase 1: swp_3750; bifunctional aspartokinase / homoserine dehydrogenase 2: swp_4556. Alternatively: L-Homoserine + NADP+ <=> L-Aspartate 4-semialdehyde + NADPH + H+ (R01775, EC 1.1.1.3). Catalysed by bifunctional aspartokinase / homoserine dehydrogenase 1: swp_3750; bifunctional aspartokinase / homoserine dehydrogenase 2: swp_4556.
4) L-Homoserine => O-Phospho-L-homoserine. ATP + L-Homoserine <=> ADP + O-Phospho-L-homoserine (R01771, EC 2.7.1.39). Catalysed by homoserine kinase: swp_3749.
5) O-Phospho-L-homoserine => L-Threonine. O-Phospho-L-homoserine + H2O <=> L-Threonine + Orthophosphate (R01466, EC 4.2.3.1). Catalysed by threonine synthase: swp_3748.

Serine biosynthesis, glycerate-3P => serine (module M00020, complete in this genome):
1) 3-Phospho-D-glycerate <=> 3-Phosphonooxypyruvate. 3-Phospho-D-glycerate + NAD+ <=> 3-Phosphonooxypyruvate + NADH + H+ (R01513, EC 1.1.1.95). Catalysed by D-3-phosphoglycerate dehydrogenase / 2-oxoglutarate reductase: swp_4448.
2) 3-Phosphonooxypyruvate <=> O-Phospho-L-serine. O-Phospho-L-serine + 2-Oxoglutarate <=> 3-Phosphonooxypyruvate + L-Glutamate (R04173, EC 2.6.1.52). Catalysed by phosphoserine aminotransferase: swp_2485.
3) O-Phospho-L-serine => L-Serine. O-Phospho-L-serine + H2O <=> L-Serine + Orthophosphate (R00582, EC 3.1.3.3). Catalysed by phosphoserine phosphatase: swp_1234.

Betaine biosynthesis, choline => betaine (module M00555, complete in this genome):
1) Choline => Betaine aldehyde. Choline + Acceptor <=> Betaine aldehyde + Reduced acceptor (R01025, EC 1.1.99.1). Catalysed by choline dehydrogenase: swp_3811.
2) Betaine aldehyde => Betaine. Betaine aldehyde + NAD+ + H2O <=> Betaine + NADH + 2 H+ (R02565, EC 1.2.1.8). Catalysed by betaine-aldehyde dehydrogenase: swp_3810. Alternatively: Betaine aldehyde + NADP+ + H2O <=> Betaine + NADPH + 2 H+ (R02566, EC 1.2.1.8). Catalysed by betaine-aldehyde dehydrogenase: swp_3810.

Glycine cleavage system (module M00621, complete in this genome):
1) Glycine + Lipoylprotein <=> [Protein]-S8-aminomethyldihydrolipoyllysine + CO2 (R03425, EC 1.4.4.2). Catalysed by glycine cleavage system P protein (glycine dehydrogenase): swp_0915.
2) [Protein]-S8-aminomethyldihydrolipoyllysine + Tetrahydrofolate <=> Dihydrolipoylprotein + 5,10-Methylenetetrahydrofolate + Ammonia (R04125, EC 2.1.2.10). Catalysed by glycine cleavage system T protein (aminomethyltransferase): swp_0913.
3) Dihydrolipoylprotein => Lipoylprotein. Dihydrolipoylprotein + NAD+ <=> Lipoylprotein + NADH + H+ (R03815, EC 1.8.1.4). Catalysed by dihydrolipoyl dehydrogenase: swp_4749.
4) From the substrate of step 2: Glycine + Tetrahydrofolate => Ammonia + 5,10-Methylenetetrahydrofolate. Glycine + Tetrahydrofolate + NAD+ <=> 5,10-Methylenetetrahydrofolate + Ammonia + CO2 + NADH + H+ (R01221, EC 1.4.1.27). Catalysed by glycine cleavage system P protein (glycine dehydrogenase): swp_0915; dihydrolipoyl dehydrogenase: swp_4749; glycine cleavage system T protein (aminomethyltransferase): swp_0913; glycine cleavage system H protein: swp_0914.

Further reactions:
* Glycine <=> L-Serine. 5,10-Methylenetetrahydrofolate + Glycine + H2O <=> Tetrahydrofolate + L-Serine (R00945, EC 2.1.2.1). Catalysed by glycine hydroxymethyltransferase: swp_1337.
* L-Serine => Pyruvate. L-Serine <=> Pyruvate + Ammonia (R00220, EC 4.3.1.17, 4.3.1.19). Catalysed by L-serine dehydratase: swp_1748, swp_4262; threonine dehydratase: swp_0363.
* L-Threonine <=> Glycine. L-Threonine <=> Glycine + Acetaldehyde (R00751, EC 4.1.2.48). Catalysed by threonine aldolase: swp_1290.
* Glycine <=> L-2-Amino-3-oxobutanoic acid. Acetyl-CoA + Glycine <=> CoA + L-2-Amino-3-oxobutanoic acid (R00371, EC 2.3.1.29). Catalysed by glycine C-acetyltransferase: swp_5067.
* Glycine <=> Glyoxylate. Glycine + 2-Oxoglutarate <=> Glyoxylate + L-Glutamate (R00372, EC 2.6.1.44). Catalysed by alanine-glyoxylate transaminase / serine-glyoxylate transaminase / serine-pyruvate transaminase: swp_0364.
* Glycine <=> L-Allothreonine. L-Allothreonine <=> Glycine + Acetaldehyde (R06171, EC 4.1.2.48). Catalysed by threonine aldolase: swp_1290.
* L-Threonine => 2-Oxobutanoate. L-Threonine <=> 2-Oxobutanoate + Ammonia (R00996, EC 4.3.1.19). Catalysed by threonine dehydratase: swp_0363.
* L-Threonine => L-2-Amino-3-oxobutanoic acid. L-Threonine + NAD+ <=> L-2-Amino-3-oxobutanoic acid + NADH + H+ (R01465, EC 1.1.1.103). Catalysed by threonine 3-dehydrogenase: swp_5068.
* L-Serine <=> Hydroxypyruvate. L-Serine + Pyruvate <=> Hydroxypyruvate + L-Alanine (R00585, EC 2.6.1.51). Catalysed by alanine-glyoxylate transaminase / serine-glyoxylate transaminase / serine-pyruvate transaminase: swp_0364.
* L-Serine <=> Glycine. L-Serine + Glyoxylate <=> Hydroxypyruvate + Glycine (R00588, EC 2.6.1.45). Catalysed by alanine-glyoxylate transaminase / serine-glyoxylate transaminase / serine-pyruvate transaminase: swp_0364.
* L-Serine => Phosphatidylserine. CDP-diacylglycerol + L-Serine <=> CMP + Phosphatidylserine (R01800, EC 2.7.8.8). Catalysed by CDP-diacylglycerol---serine O-phosphatidyltransferase: swp_2507.
* L-Serine => L-Tryptophan. L-Serine + Indoleglycerol phosphate <=> L-Tryptophan + D-Glyceraldehyde 3-phosphate + H2O (R02722, EC 4.2.1.20). Catalysed by tryptophan synthase alpha chain: swp_1918; tryptophan synthase beta chain: swp_1919.
* D-Glycerate <=> Hydroxypyruvate. D-Glycerate + NAD+ <=> Hydroxypyruvate + NADH + H+ (R01388, EC 1.1.1.29). Catalysed by glycerate dehydrogenase: swp_4079.
* D-Glycerate => 2-Phospho-D-glycerate. D-Glycerate + ATP <=> 2-Phospho-D-glycerate + ADP (R08572, EC 2.7.1.165). Catalysed by glycerate 2-kinase: swp_3292.
* 2-Phospho-D-glycerate <=> 3-Phospho-D-glycerate (R01518, EC 5.4.2.12). Catalysed by 2,3-bisphosphoglycerate-independent phosphoglycerate mutase: swp_0077.

Modules complete in this genome:
* Serine biosynthesis, glycerate-3P => serine (M00020)
* Threonine biosynthesis, aspartate => homoserine => threonine (M00018)
* Betaine biosynthesis, choline => betaine (M00555)
* Glycine cleavage system (M00621)
